16bestgem Fistulifera solaris: gondoate biosynthesis (anaerobic)
Organism: Fistulifera solaris
4 reactions and 41 genes.

1. 3-oxoacyl-[acyl-carrier-protein] synthase II
   an oleoyl-[acp] + a malonyl-[acp] + H+ => an (11Z)-3-oxo-icos-11-enoyl-[acp] + a soluble [acyl-carrier protein] + CO2  (cytosol)
   Genes: (FisN_14Lh120 and FisN_14Hh120) or (FisN_21Lh055 and FisN_21Hh055) or (FisN_17Lh241 and FisN_17Hh241) or (FisN_2Lh489 and FisN_2Hh489) or (FisN_17Hh243 and FisN_17Lh243) or (FisN_16Hu006)

2. 3-oxoacyl-[acyl-carrier protein] reductase
   an (11Z)-3-oxo-icos-11-enoyl-[acp] + NADPH + H+ => a (3R,11Z)-3-hydroxy-icos-11-enoyl-[acp] + NADP+  (cytosol)
   Genes: (FisN_5Hh186 and FisN_5Lh186) or (FisN_14Hh092 and FisN_14Lh092) or (FisN_13Hh232 and FisN_22Lh078 and FisN_13Lh232 and FisN_22Lh131 and FisN_22Hh131 and FisN_1Lh703 and FisN_1Hh703 and FisN_22Hh078) or (FisN_15Lh099 and FisN_15Hh099) or (FisN_16Lh200 and FisN_16Hh200) or (FisN_25Hh091 and FisN_25Lh091)

3. 3-hydroxyacyl-[acyl-carrier-protein] dehydratase
   a (3R,11Z)-3-hydroxy-icos-11-enoyl-[acp] => a (2E,11Z)-icosa-2,11-dienoyl-[acp] + H2O  (cytosol)
   Genes: FisN_2Hh227 and FisN_2Lh227

4. enoyl-[acyl-carrier protein] reductase I
   a (2E,11Z)-icosa-2,11-dienoyl-[acp] + NADH + H+ => a gondoyl-[acp] + NAD+  (cytosol)
   Genes: (FisN_1Hu384 and FisN_1Hu383) or (FisN_1Hh399 and FisN_1Lh399) or (FisN_1Lh541 and FisN_1Hh541) or (FisN_25Hh042 and FisN_25Lh042) or (FisN_4Lh108 and FisN_4Hh108)